Propanoate Metabolism (SMP0645220)

Organism: Phascolarctobacterium succinatutens YIT 12067
Category: Metabolite Pathway / Metabolic
Propagated by homology from SMP0000957

Description
Starting from L-threonine, this compound is deaminated through a threonine deaminase resulting in a hydrogen ion, a water molecule and a (2z)-2-aminobut-2-enoate. The latter compound then isomerizes to a 2-iminobutanoate, This compound then reacts spontaneously with hydrogen ion and a water molecule resulting in a ammonium and a 2-Ketobutyric acid. The latter compound interacts with CoA through a pyruvate formate-lyase / 2-ketobutyrate formate-lyase resulting in a formic acid and a propionyl-CoA. Propionyl-CoA can then be processed either into a 2-methylcitric acid or into a propanoyl phosphate. Propionyl-CoA interacts with oxalacetic acid and a water molecule through a 2-methylcitrate synthase resulting in a hydrogen ion, a CoA and a 2-Methylcitric acid.The latter compound is dehydrated through a 2-methylcitrate dehydratase resulting in a water molecule and cis-2-methylaconitate. The latter compound is then dehydrated by a bifunctional aconitate hydratase 2 and 2-methylisocitrate dehydratase resulting in a water molecule and methylisocitric acid. The latter compound is then processed by 2-methylisocitrate lyase resulting in a release of succinic acid and pyruvic acid. Succinic acid can then interact with a propionyl-CoA through a propionyl-CoA:succinate CoA transferase resulting in a propionic acid and a succinyl CoA. Succinyl-CoA is then isomerized through a methylmalonyl-CoA mutase resulting in a methylmalonyl-CoA. This compound is then decarboxylated through a methylmalonyl-CoA decarboxylase resulting in a release of Carbon dioxide and Propionyl-CoA. Propionyl-CoA interacts with a phosphate through a phosphate acetyltransferase / phosphate propionyltransferase resulting in a CoA and a propanoyl phosphate. Propionyl-CoA can react with a phosphate through a phosphate acetyltransferase / phosphate propionyltransferase resulting in a CoA and a propanoyl phosphate. The latter compound is then dephosphorylated through a ADP driven acetate kinase/propionate kinase protein complex resulting in an ATP and Propionic acid. Propionic acid can be processed by a reaction with CoA through a ATP-driven propionyl-CoA synthetase resulting in a pyrophosphate, an AMP and a propionyl-CoA.

Reactions among these elements
1.  (2Z)-2-aminobut-2-enoate => 2-iminobutanoate
2. 2-iminobutanoate + Water + Hydrogen Ion => Ammonium + 2-Ketobutyric acid
3. Adenosine diphosphate + propanoyl phosphate => Adenosine triphosphate + Propionic acid; catalyst: acetate kinase
4. Succinyl-CoA => Methylmalonyl-CoA; catalyst: methylmalonyl-CoA mutase

Proteins
Sodium/proline symporter; DNA ligase; 3-isopropylmalate dehydratase large subunit; Isopentenyl-diphosphate Delta-isomerase; Methylmalonyl-CoA mutase; Acetate kinase; UDP-3-O-acylglucosamine N-acyltransferase; Pyruvate dehydrogenase

Genes in the diagram
HMPREF9443_00219, HMPREF9443_00529, ligA, HMPREF9443_01319, leuC, fni, HMPREF9443_01295, HMPREF9443_01421, HMPREF9443_01294, ackA, cbiA, lpxD, ilvA

Compounds and other labels in the diagram
 (2Z)-2-aminobut-2-enoate; 2-iminobutanoate; 2-Ketobutyric acid; 2-Methylcitric acid; 4Fe-4S; Adenosine diphosphate; Adenosine monophosphate; Adenosine triphosphate; Adenosylcobalamin; Ammonium; Carbon dioxide; cis-2-Methylaconitate; Coenzyme A; Formic acid; Hydrogen Ion; L-Threonine; Magnesium; Methylisocitric acid; Methylmalonyl-CoA; Oxalacetic acid; Phosphate; propanoyl phosphate; Propionic acid; Propionyl-CoA; Protein; Pyrophosphate; Pyruvic acid; Succinate; Succinic acid; Succinyl-CoA; Water